Amino acid metabolism > biosynthesis > pyruvate family > pyruvate-derived amino acids > ketol-acid reductoisomerase
Marchantia polymorpha, MapMan bin assignment (PLAZA 5.0)

Identifier: 4.1.3.2.2
Parent bin: Amino acid metabolism > biosynthesis > pyruvate family > pyruvate-derived amino acids

Genes assigned to this bin (1):
- Mapoly0019s0065
